Steroid degradation - Anaerobacillus isosaccharinicus
KEGG pathway aia00984
Organism: Anaerobacillus isosaccharinicus (Prokaryotes > Bacteria > Bacilli > Anaerobacillus)
Projected from a reference pathway through KEGG orthologs, so not all of it need apply to this organism.
Class: Metabolism > Xenobiotics biodegradation and metabolism

Reactions:
* 3-Hydroxy-9,10-secoandrosta-1,3,5(10)-triene-9,17-dione => 3,4-Dihydroxy-9,10-secoandrosta-1,3,5(10)-triene-9,17-dione. 3-Hydroxy-9,10-secoandrosta-1,3,5(10)-triene-9,17-dione + Reduced FMN + Oxygen <=> 3,4-Dihydroxy-9,10-secoandrosta-1,3,5(10)-triene-9,17-dione + FMN + H2O (R09819, EC 1.14.14.12). Catalysed by 3-hydroxy-9,10-secoandrosta-1,3,5(10)-triene-9,17-dione monooxygenase reductase component: AWH56_018075.
* 3-[(3aS,4S,5R,7aS)-5-Hydroxy-7a-methyl-1-oxooctahydro-1H-inden-4-yl]-3-oxopropanoyl-CoA => Acetyl-CoA + (3aS,4S,5R,7aS)-5-Hydroxy-7a-methyl-1-oxooctahydro-1H-indene-4-carboxyl-CoA. 3-[(3aS,4S,5R,7aS)-5-Hydroxy-7a-methyl-1-oxooctahydro-1H-inden-4-yl]-3-oxopropanoyl-CoA + CoA <=> (3aS,4S,5R,7aS)-5-Hydroxy-7a-methyl-1-oxooctahydro-1H-indene-4-carboxyl-CoA + Acetyl-CoA (R13479, EC 2.3.1.16). Catalysed by acetyl-CoA acyltransferase: AWH56_004105, AWH56_013350.
* 9-Carboxy-6-methyl-3,7-dioxononanoyl-CoA => Acetyl-CoA + 7-Carboxy-4-methyl-5-oxoheptanoyl-CoA. 9-Carboxy-6-methyl-3,7-dioxononanoyl-CoA + CoA <=> 7-Carboxy-4-methyl-5-oxoheptanoyl-CoA + Acetyl-CoA (R13483, EC 2.3.1.16). Catalysed by acetyl-CoA acyltransferase: AWH56_004105, AWH56_013350.
* (25R)-3-Oxocholest-4-en-26-oyl-CoA <=> (25S)-3-Oxocholest-4-en-26-oyl-CoA (R13462, EC 5.1.99.4). Catalysed by alpha-methylacyl-CoA racemase: AWH56_013345.
* 3,24-Dioxocholest-4-en-26-oyl-CoA => Propanoyl-CoA + 3-Oxochol-4-en-24-oyl-CoA. 3,24-Dioxocholest-4-en-26-oyl-CoA + CoA <=> 3-Oxochol-4-en-24-oyl-CoA + Propanoyl-CoA (R13467, EC 2.3.1.16). Catalysed by acetyl-CoA acyltransferase: AWH56_004105, AWH56_013350.
* 3,22-Dioxochol-4-en-24-oyl-CoA => Acetyl-CoA + 3-Oxopregnene-20-carboxyl-CoA. 3,22-Dioxochol-4-en-24-oyl-CoA + CoA <=> 3-Oxopregnene-20-carboxyl-CoA + Acetyl-CoA (R13471, EC 2.3.1.16). Catalysed by acetyl-CoA acyltransferase: AWH56_004105, AWH56_013350.
